Organism: Pseudolactococcus insecticola. Proteins placed by automatic annotation (unreviewed entries).

Sub-pathway: malonyl-CoA from acetyl-CoA
Step 1 of 1: biotin carboxylase (EC 6.3.4.14). Genes: accC (Hs20B_00620, A0A6A0B5V3)
  N(6)-biotinyl-L-lysyl-[protein] + hydrogencarbonate + ATP = N(6)-carboxybiotinyl-L-lysyl-[protein] + ADP + phosphate + H(+) [RHEA:13501]
Step 1 of 1: acetyl-CoA carboxytransferase (EC 2.1.3.15). Genes: accA (Hs20B_00640, A0A6A0B3P6), accD (Hs20B_00630, A0A6A0B4P4)
  N(6)-carboxybiotinyl-L-lysyl-[protein] + acetyl-CoA = N(6)-biotinyl-L-lysyl-[protein] + malonyl-CoA [RHEA:54728]

Pathway: malonyl-CoA biosynthesis (lipid metabolism) in Pseudolactococcus insecticola.
